Pyrimidine metabolism in Kosmotoga olearia TBF 19 5 1
Subsystem of EMBL GEMs Kosmotoga olearia TBF 19 5 1, a genome-scale metabolic model of Kosmotoga olearia TBF 19 5 1. It holds 5 reactions and 4 genes.
The model file names no subsystems; reactions are grouped by the subsystem or pathway that their identifiers have in BiGG, VMH, KEGG or MetaCyc, so a group may be only a fragment of its pathway.

1. DCMP deaminase (DCMPDA), EC 3.5.4.12
   DCMP + H+ + H2O ⇌ DUMP + Ammonium  (cytosol)
   Genes: WP_012744833.1

2. Thymidylate synthase (FAD dependent) (TMDS3), EC 2.1.1.148
   DUMP + H+ + 5,10-Methylenetetrahydrofolate + Nicotinamide adenine dinucleotide phosphate - reduced → DTMP + Nicotinamide adenine dinucleotide phosphate + 5,6,7,8-Tetrahydrofolate  (cytosol)
   Genes: WP_012744545.1

3. Pyrimidine-nucleoside phosphorylase (cytosine) (PYNP1), EC 2.4.2.2
   Cytosine + Alpha-D-Ribose 1-phosphate → Cytidine + Phosphate  (cytosol)
   Genes: WP_015868908.1

4. ITP:cytidine 5'-phosphotransferase (ITCY), EC 2.7.1.48
   Cytidine + ITP → CMP + H+ + IDP  (cytosol)
   Genes: WP_015868892.1

5. Uridine kinase (ITP:Uridine) (URIK3), EC 2.7.1.48
   ITP + Uridine → H+ + IDP + UMP  (cytosol)
   Genes: WP_015868892.1

Genes: WP_012744833.1, WP_015868892.1, WP_015868908.1, WP_012744545.1